Organism: Blastomyces gilchristii SLH14081. Proteins placed by automatic annotation (unreviewed entries).

Sub-pathway: N-acetyl-alpha-D-glucosamine 1-phosphate from alpha-D-glucosamine 6-phosphate (route I)
Step 1 of 2: glucosamine-phosphate N-acetyltransferase (EC 2.3.1.4). Genes: BDBG_03844 (A0A179UJ57), BDBG_07641 (A0A179UZ09)
  D-glucosamine 6-phosphate + acetyl-CoA = N-acetyl-D-glucosamine 6-phosphate + CoA + H(+) [RHEA:10292]
Step 2 of 2: phosphoacetylglucosamine mutase (EC 5.4.2.3). Genes: BDBG_06326 (A0A179UTI7)
  N-acetyl-alpha-D-glucosamine 1-phosphate = N-acetyl-D-glucosamine 6-phosphate [RHEA:23804]

Sub-pathway: alpha-D-glucosamine 6-phosphate from D-fructose 6-phosphate
Step 1 of 1: glutamine--fructose-6-phosphate transaminase (isomerizing) (EC 2.6.1.16). Genes: BDBG_01706 (A0A179UB98)
  D-fructose 6-phosphate + L-glutamine = D-glucosamine 6-phosphate + L-glutamate [RHEA:13237]

Not placed at a step:
Other members. Genes: BDBG_09334 (A0A179V491)

Pathway: UDP-N-acetyl-alpha-D-glucosamine biosynthesis (nucleotide-sugar biosynthesis) in Blastomyces gilchristii SLH14081.
